Virion - Hepatitis viruses - Gigantopelta aegis (peltospirid snail)
KEGG pathway gae03272
Organism: Gigantopelta aegis (peltospirid snail) (Eukaryotes > Animals > other Protostomes > Mollusks)
The steps and any description are KEGG's general ones. This genome's genes are matched to them by orthology.
Class: Genetic Information Processing > Information processing in viruses

Genes
- 121387807: LOW QUALITY PROTEIN: epidermal growth factor receptor-like [K04361; EC 2.7.10.1]
- 121380871: CD9 antigen-like [K06460]
- 121375659: CD63 antigen-like [K06497]
- 121386194: CD63 antigen-like isoform X1 [K06497]
- 121387373: CD63 antigen-like [K06497]
- 121380337: CD81 antigen-like [K06508]
- 121372430: lysosome-associated membrane glycoprotein 1-like isoform X1 [K06528]
- 121370628: tumor susceptibility gene 101 protein-like isoform X1 [K12183]
- 121371011: tumor susceptibility gene 101 protein-like [K12183]
- 121388114: charged multivesicular body protein 4c-like [K12194]
- 121382224: vacuolar protein sorting-associated protein 4B-like [K12196]
- 121388463: vacuolar protein sorting-associated protein 4-like [K12196]
- 121370791: charged multivesicular body protein 1b-2-like [K12197]
- 121389012: charged multivesicular body protein 1a-like [K12197]
- 121385217: programmed cell death 6-interacting protein-like isoform X1 [K12200]
- 121384312: charged multivesicular body protein 7-like [K15053]
- 121372703: vacuolar protein sorting-associated protein IST1 [K19476]
